# Protein translocation > nucleus > nucleocytoplasmic transport > nuclear pore complex (NPC) > outer ring > scaffold nucleoporin (NUP133)

Organism: Panicum hallii
Source: MapMan bin assignment (PLAZA 5.0)

Genes assigned to this bin (1):
- Pahal.9G547700

Identifier: 23.5.1.1.1.3
Parent bin: Protein translocation > nucleus > nucleocytoplasmic transport > nuclear pore complex (NPC) > outer ring
